A KEGG organism pathway
Organism: Nocardia iowensis (Prokaryotes > Bacteria > Actinomycetota > Nocardia)
Genes are placed on KEGG's reference pathway by orthology. The organism may not use every step.

## Reactions
  1-Hydroxymethylnaphthalene => 1-Naphthaldehyde. 1-Hydroxymethylnaphthalene + NAD+ <=> 1-Naphthaldehyde + NADH + H+ (R06917, EC 1.1.1.1). Catalysed by S-(hydroxymethyl)glutathione dehydrogenase / alcohol dehydrogenase: KV110_10845; alcohol dehydrogenase, propanol-preferring: KV110_19610, KV110_33020.
  (2-Naphthyl)methanol => 2-Naphthaldehyde. (2-Naphthyl)methanol + NAD+ <=> 2-Naphthaldehyde + NADH + H+ (R06927, EC 1.1.1.1). Catalysed by S-(hydroxymethyl)glutathione dehydrogenase / alcohol dehydrogenase: KV110_10845; alcohol dehydrogenase, propanol-preferring: KV110_19610, KV110_33020.

This pathway is Naphthalene degradation - Nocardia iowensis.
KEGG pathway nie00626
Class: Metabolism > Xenobiotics biodegradation and metabolism
